Heparan sulfate biosynthesis in Fasciolopsis buskii

Class: Glycan metabolism. Proteins placed by automatic annotation (unreviewed entries).

Member: protein xylosyltransferase (EC 2.4.2.26). Genes: FBUS_00838 (A0A8E0RJ12)
  L-seryl-[protein] + UDP-alpha-D-xylose = 3-O-(beta-D-xylosyl)-L-seryl-[protein] + UDP + H(+) [RHEA:50192]
Other members. Genes: FBUS_02959 (A0A8E0VFN6)
